# Protein modification > targeting peptide maturation > mitochondrion

Organism: Prasinoderma coloniale
Source: MapMan bin assignment (PLAZA 5.0)

Protein modification > targeting peptide maturation > mitochondrion > MPP mitochondrial signal peptidase heterodimer (2):
- PRCOL_00000595
- PRCOL_00000027

Protein modification > targeting peptide maturation > mitochondrion > preprotein processing peptidase (ICP55) (2):
PRCOL_00000211, PRCOL_00004757

Protein modification > targeting peptide maturation > mitochondrion > mitochondrial intermediate peptidase (OCT1/MIP) (1):
PRCOL_00002209

Protein modification > targeting peptide maturation > mitochondrion > preprotein processing peptidase (ATP23) (1):
PRCOL_00006740

Protein modification > targeting peptide maturation > mitochondrion > targeting peptid degrading peptidase (PreP) (3):
- PRCOL_00005085
- PRCOL_00005679
- PRCOL_00004407

Identifier: 18.11.2
Parent bin: Protein modification > targeting peptide maturation
Child terms with annotated genes: Protein modification > targeting peptide maturation > mitochondrion > MPP mitochondrial signal peptidase heterodimer (2); Protein modification > targeting peptide maturation > mitochondrion > preprotein processing peptidase (ICP55) (2); Protein modification > targeting peptide maturation > mitochondrion > mitochondrial intermediate peptidase (OCT1/MIP) (1); Protein modification > targeting peptide maturation > mitochondrion > preprotein processing peptidase (ATP23) (1); Protein modification > targeting peptide maturation > mitochondrion > targeting peptid degrading peptidase (PreP) (3)
